Phenylacetate degradation in Hydrogeniiclostridium mannosilyticum

Class: Aromatic compound metabolism. Proteins placed by automatic annotation (unreviewed entries).

Member: phenylacetate--CoA ligase (EC 6.2.1.30). Genes: DPQ25_09260 (A0A328UBK4), DPQ25_04030 (A0A328UH14)
  2-phenylacetate + ATP + CoA = phenylacetyl-CoA + AMP + diphosphate [RHEA:20956]
